Ectoine biosynthesis in Gimesia fumaroli

Class: Amine and polyamine biosynthesis. Proteins placed by automatic annotation (unreviewed entries).

Sub-pathway: L-ectoine from L-aspartate 4-semialdehyde
Step 1 of 3: diaminobutyrate--2-oxoglutarate transaminase (EC 2.6.1.76). Genes: ectB (Enr17x_46770, A0A518IHN9)
  L-2,4-diaminobutanoate + 2-oxoglutarate = L-aspartate 4-semialdehyde + L-glutamate [RHEA:11160]
Step 2 of 3: diaminobutyrate acetyltransferase (EC 2.3.1.178). Genes: ectA (Enr17x_46760, A0A518IHP1)
  L-2,4-diaminobutanoate + acetyl-CoA = (2S)-4-acetamido-2-aminobutanoate + CoA + H(+) [RHEA:16901]
Step 3 of 3: ectoine synthase (EC 4.2.1.108). Genes: ectC (Enr17x_46780, A0A518IHQ0)
  (2S)-4-acetamido-2-aminobutanoate = L-ectoine + H2O [RHEA:17281]
